Ribose Degradation (PW340932)

Organism: Cedecea davisae DSM 4568
Category: Metabolic
Propagated by homology from PW002102

Summary
Escherichia coli can utilize the monosaccharide D-ribose as the sole source of carbon and energy for the cell. A high-affinity ABC transport system transports D-ribose into the cell as unphosphorylated beta-D-ribopyranose. Ribose pyranase converts between the furanose and pyranose forms of beta-D-ribose. D-ribofuranose converts between the alpha and beta anomers quickly and spontaneously. Ribokinase converts D-ribose to the pentose phosphate pathway intermediate, D-ribose 5-phosphate, which can enter the central metabolism pathways to meet the cells needs.

Compounds and other labels in the diagram
Adenosine diphosphate; Adenosine triphosphate; D-Ribose; D-Ribose 5-phosphate; D-Xylose; Hydrogen Ion; Phosphate; Protein; Water; β-D-ribofuranose; β-D-Ribopyranose

Reactions among these elements
1. β-D-ribofuranose <=> D-Ribose